AMP biosynthesis via de novo pathway in Carboxydocella thermautotrophica DSM 16521

Class: Purine metabolism. Proteins placed by automatic annotation (unreviewed entries).

Sub-pathway: AMP from IMP
Step 1 of 2: adenylosuccinate synthase (EC 6.3.4.4). Genes: purA (SAMN02745885_02584, A0A1T4SBK0)
  IMP + L-aspartate + GTP = N(6)-(1,2-dicarboxyethyl)-AMP + GDP + phosphate + 2 H(+) [RHEA:15753]
Step 2 of 2: adenylosuccinate lyase (EC 4.3.2.2). Genes: SAMN02745885_02585 (A0A1T4SCW7)
  N(6)-(1,2-dicarboxyethyl)-AMP = fumarate + AMP [RHEA:16853]
  (2S)-2-[5-amino-1-(5-phospho-beta-D-ribosyl)imidazole-4-carboxamido]succinate = 5-amino-1-(5-phospho-beta-D-ribosyl)imidazole-4-carboxamide + fumarate [RHEA:23920]
Step 2 of 2: adenylosuccinate lyase (EC 4.3.2.2). Genes: SAMN02745885_01599 (A0A1T4QBG7)
  (2S)-2-[5-amino-1-(5-phospho-beta-D-ribosyl)imidazole-4-carboxamido]succinate = 5-amino-1-(5-phospho-beta-D-ribosyl)imidazole-4-carboxamide + fumarate [RHEA:23920]
  N(6)-(1,2-dicarboxyethyl)-AMP = fumarate + AMP [RHEA:16853]
